Organism: Mus musculus (translated from human by orthology)

Regulation collected from pathway and interaction resources:
- Csnk2a1 (Casein kinase II subunit alpha) activates [this gene product] [HPRD, HPRD-phos, PhosphoPoint, PhosphoSite, SIGNOR, iPTMnet, phosphoELM; PMID 14608369, 15345747, 18452278, 18578522, 18669648, 18691976, 19651622, 19664994, 20058876, 20068231, 20166139, 17081983]
- Csnk2a2 (Casein kinase II subunit alpha') acts on [this gene product] [HPRD, PhosphoPoint, PhosphoSite, phosphoELM; PMID 14608369, 15345747, 17081983]
- Ar (Androgen receptor) regulates transcription of [this gene product] [HTRIdb; PMID 20610535]
- Foxp3 (Forkhead box protein P3) regulates transcription of [this gene product] [HTRIdb; PMID 20554955]
- Nr1i2 (Nuclear receptor subfamily 1 group I member 2) induces transcription of [this gene product] [HTRI, HTRIdb, DoRothEA confidence D; PMID 19129222]
- Phosphorylation at Ser30 by Csnk2a1 [HPRD, KEA, PhosphoSite, SIGNOR, phosphoELM; PMID 14608369, 15345747, 18452278, 18578522, 18669648, 18691976, 19651622, 19664994, 20058876, 20068231, 20166139, 17081983]; Csnk2a2 [HPRD, KEA, PhosphoSite, SIGNOR, phosphoELM; PMID 14608369, 15345747, 17081983]
- Binding partners, no direction known: Ap1m1 [HINT, HPRD, SPIKE; PMID 11598115, 14608369, 16189514]; Stx12 [HINT, Lit-BM-17; PMID 17159904, 33961781, 26186194]; Stx16 [HPRD, HuRI; PMID 11839770]; Stx4 [HINT, HPRD, HuRI, IntAct, SPIKE; PMID 33961781, 16189514, 25416956, 32296183]; Stx6 [HINT, HPRD, IntAct, SPIKE; PMID 19557002, 25419848, 33961781, 10359608, 11839770, 16189514]

Target: Vamp4
Identifier: O70480
Protein name: Vesicle-associated membrane protein 4